A KEGG organism pathway
Organism: Janthinobacterium svalbardensis (Prokaryotes > Bacteria > Betaproteobacteria > Janthinobacterium)
The steps and any description are KEGG's general ones. This genome's genes are matched to them by orthology.

Reactions
Homogentisate => 4-Maleylacetoacetate. Homogentisate + Oxygen <=> 4-Maleylacetoacetate (R02519, EC 1.13.11.5). Catalysed by homogentisate 1,2-dioxygenase: CNX70_16855.
4-Maleylacetoacetate <=> 4-Fumarylacetoacetate (R03181, EC 5.2.1.2). Catalysed by maleylacetoacetate isomerase: maiA (CNX70_17155), maiA (CNX70_21075).
4-Fumarylacetoacetate => Fumarate + Acetoacetate. Acetoacetate + Fumarate <=> 4-Fumarylacetoacetate + H2O (R01364, EC 3.7.1.2). Catalysed by fumarylacetoacetate (FAA) hydrolase: CNX70_21080, CNX70_23470.
Acrylamide => Acrylic acid. Acrylic acid + Ammonia <=> Acrylamide + H2O (R05551, EC 3.5.1.4). Catalysed by amidase: CNX70_11175, CNX70_15300.
2-Phenylacetamide => Phenylacetic acid. 2-Phenylacetamide + H2O <=> Phenylacetic acid + Ammonia (R02540, EC 3.5.1.4). Catalysed by amidase: CNX70_11175, CNX70_15300.

Name of this pathway: Styrene degradation - Janthinobacterium svalbardensis
KEGG pathway jsv00643
Class: Metabolism > Xenobiotics biodegradation and metabolism
